DTTP biosynthesis in Streptomyces luteogriseus

Class: Pyrimidine metabolism. Proteins placed by automatic annotation (unreviewed entries).

Member: thymidylate synthase (FAD) (EC 2.1.1.148). Genes: thyX (BJ965_002082, A0A7W7DLZ2)
  dUMP + (6R)-5,10-methylene-5,6,7,8-tetrahydrofolate + NADPH + H(+) = dTMP + (6S)-5,6,7,8-tetrahydrofolate + NADP(+) [RHEA:29043]
